# Protein homeostasis > ubiquitin-proteasome system > membrane-associated protein degradation > ER-associated protein degradation (ERAD) > substrate extraction

Organism: Lupinus albus
Source: MapMan bin assignment (PLAZA 5.0)

Protein homeostasis > ubiquitin-proteasome system > membrane-associated protein degradation > ER-associated protein degradation (ERAD) > substrate extraction > substrate-to-CDC48 bridging factor (PUX1) (1):
- Lalb_Chr14g0363051

Protein homeostasis > ubiquitin-proteasome system > membrane-associated protein degradation > ER-associated protein degradation (ERAD) > substrate extraction > membrane protein retrotranslocase (DFM1) (4):
Lalb_Chr15g0087481 Lalb_Chr18g0056271 Lalb_Chr18g0048931 Lalb_Chr05g0223371

Identifier: 19.2.4.2.2
Parent bin: Protein homeostasis > ubiquitin-proteasome system > membrane-associated protein degradation > ER-associated protein degradation (ERAD)
Child terms with annotated genes: Protein homeostasis > ubiquitin-proteasome system > membrane-associated protein degradation > ER-associated protein degradation (ERAD) > substrate extraction > substrate-to-CDC48 bridging factor (PUX1) (1); Protein homeostasis > ubiquitin-proteasome system > membrane-associated protein degradation > ER-associated protein degradation (ERAD) > substrate extraction > membrane protein retrotranslocase (DFM1) (4)
